L-lysine biosynthesis via DAP pathway in Vibrio algicola

Class: Amino-acid biosynthesis. Proteins placed by automatic annotation (unreviewed entries).

Sub-pathway: (S)-tetrahydrodipicolinate from L-aspartate
Step 1 of 4: aspartate kinase (EC 2.7.2.4). Genes: lysC (GFB47_01920, A0A5Q0TG69)
  L-aspartate + ATP = 4-phospho-L-aspartate + ADP [RHEA:23776]
Step 1 of 4: aspartate kinase (EC 2.7.2.4); homoserine dehydrogenase (EC 1.1.1.3). Genes: metL (GFB47_01020, A0A5Q0TB72)
  L-aspartate + ATP = 4-phospho-L-aspartate + ADP [RHEA:23776]
  L-homoserine + NAD(+) = L-aspartate 4-semialdehyde + NADH + H(+) [RHEA:15757]
  L-homoserine + NADP(+) = L-aspartate 4-semialdehyde + NADPH + H(+) [RHEA:15761]
Step 1 of 4: aspartate kinase (EC 2.7.2.4); homoserine dehydrogenase (EC 1.1.1.3). Genes: thrA (GFB47_09205, A0A5Q0TEL6)
  L-aspartate + ATP = 4-phospho-L-aspartate + ADP [RHEA:23776]
  L-homoserine + NADP(+) = L-aspartate 4-semialdehyde + NADPH + H(+) [RHEA:15761]
  L-homoserine + NAD(+) = L-aspartate 4-semialdehyde + NADH + H(+) [RHEA:15757]
Step 2 of 4: aspartate-semialdehyde dehydrogenase (EC 1.2.1.11). Genes: asd (GFB47_03685, A0A5Q0TCI0), asd (GFB47_03995, A0A5Q0TFU8)
  L-aspartate 4-semialdehyde + phosphate + NADP(+) = 4-phospho-L-aspartate + NADPH + H(+) [RHEA:24284]
Step 3 of 4: 4-hydroxy-tetrahydrodipicolinate synthase (EC 4.3.3.7). Genes: dapA (GFB47_07890, A0A5Q0TGP4)
  L-aspartate 4-semialdehyde + pyruvate = (2S,4S)-4-hydroxy-2,3,4,5-tetrahydrodipicolinate + H2O + H(+) [RHEA:34171]
Step 4 of 4: 4-hydroxy-tetrahydrodipicolinate reductase (EC 1.17.1.8). Genes: dapB (GFB47_08310, A0A5Q0TFE1)
  (S)-2,3,4,5-tetrahydrodipicolinate + NAD(+) + H2O = (2S,4S)-4-hydroxy-2,3,4,5-tetrahydrodipicolinate + NADH + H(+) [RHEA:35323]
  (S)-2,3,4,5-tetrahydrodipicolinate + NADP(+) + H2O = (2S,4S)-4-hydroxy-2,3,4,5-tetrahydrodipicolinate + NADPH + H(+) [RHEA:35331]

Sub-pathway: LL-2,6-diaminopimelate from (S)-tetrahydrodipicolinate (succinylase route)
Step 1 of 3: 2,3,4,5-tetrahydropyridine-2,6-dicarboxylate N-succinyltransferase (EC 2.3.1.117). Genes: dapD (GFB47_08075, A0A5Q0TET1)
  (S)-2,3,4,5-tetrahydrodipicolinate + succinyl-CoA + H2O = (S)-2-succinylamino-6-oxoheptanedioate + CoA [RHEA:17325]
Step 3 of 3: succinyl-diaminopimelate desuccinylase (EC 3.5.1.18). Genes: dapE (GFB47_07870, A0A5Q0TDQ8)
  N-succinyl-(2S,6S)-2,6-diaminopimelate + H2O = (2S,6S)-2,6-diaminopimelate + succinate [RHEA:22608]

Sub-pathway: DL-2,6-diaminopimelate from LL-2,6-diaminopimelate
Step 1 of 1: diaminopimelate epimerase (EC 5.1.1.7). Genes: dapF (GFB47_00095, A0A5Q0TAQ9)
  (2S,6S)-2,6-diaminopimelate = meso-2,6-diaminopimelate [RHEA:15393]

Sub-pathway: L-lysine from DL-2,6-diaminopimelate
Step 1 of 1: diaminopimelate decarboxylase (EC 4.1.1.20). Genes: lysA (GFB47_00090, A0A5Q0TF83)
  meso-2,6-diaminopimelate + H(+) = L-lysine + CO2 [RHEA:15101]
